EMBL GEMs Thalassotalea crassostreae LPB0090: Fatty Acid Degradation
Organism: Thalassotalea crassostreae LPB0090
3 reactions and 5 genes.
The model file names no subsystems; reactions are grouped by the subsystem or pathway that their identifiers have in BiGG, VMH, KEGG or MetaCyc, so a group may be only a fragment of its pathway.

1. Acyl-CoA dehydrogenase (butanoyl-CoA), EC 1.3.99.2
   Crotonoyl-CoA + H+ + NADH → Butanoyl-CoA + NAD+  (cytosol)
   Genes: WP_068545438.1 or WP_068546863.1

2. Acyl-CoA dehydrogenase (hexanoyl-CoA), EC 1.3.1.44
   H+ + Trans-Hex-2-enoyl-CoA + NADH → Hexanoyl-CoA (n-C6:0CoA) + NAD+  (cytosol)
   Genes: WP_068545438.1 or WP_068545488.1 or WP_068546863.1

3. Fatty acid  CoA ligase  tetradecanoate
   ATP + CoA + Tetradecanoate (n-C14:0) → AMP + Diphosphate + Tetradecanoyl-CoA (n-C14:0CoA)  (cytosol)
   Genes: WP_068544500.1 or WP_068545376.1